Pathway: Carotenoid biosynthesis - Microcystis protocystis
KEGG pathway mprc00906
Organism: Microcystis protocystis (Prokaryotes > Bacteria > Cyanobacteriota > Microcystis)
Genes are placed on KEGG's reference pathway by orthology. The organism may not use every step.
Only part of this genome's gene assignments is listed here.
Class: Metabolism > Metabolism of terpenoids and polyketides

Zeaxanthin biosynthesis, lycopene => beta-carotene => zeaxanthin (module M01045, complete in this genome)
1) Lycopene => gamma-Carotene. Reaction R05341.
2) gamma-Carotene => beta-Carotene. Reaction R03824.
3) beta-Carotene => beta-Cryptoxanthin. beta-Carotene + 2 Reduced ferredoxin + H+ + Oxygen <=> beta-Cryptoxanthin + 2 Oxidized ferredoxin + H2O (R07558, EC 1.14.13.-). Catalysed by beta-carotene hydroxylase: crtR (ACQY1X_15625).
4) beta-Cryptoxanthin => Zeaxanthin. beta-Cryptoxanthin + 2 Reduced ferredoxin + H+ + Oxygen <=> Zeaxanthin + 2 Oxidized ferredoxin + H2O (R07559, EC 1.14.13.-). Catalysed by beta-carotene hydroxylase: crtR.

Further reactions
- 15-cis-Phytoene => 15,9'-dicis-Phytofluene. 15-cis-Phytoene + Plastoquinone <=> 15,9'-dicis-Phytofluene + Plastoquinol (R09653, EC 1.3.5.5). Catalysed by 15-cis-phytoene desaturase: pds (ACQY1X_04355).
- 15,9'-dicis-Phytofluene => 9,15,9'-tricis-zeta-Carotene. 15,9'-dicis-Phytofluene + Plastoquinone <=> 9,15,9'-tricis-zeta-Carotene + Plastoquinol (R09654, EC 1.3.5.5). Catalysed by 15-cis-phytoene desaturase: pds.
- 9,9'-dicis-zeta-Carotene => 7,9,9'-tricis-Neurosporene. 9,9'-dicis-zeta-Carotene + Quinone <=> 7,9,9'-tricis-Neurosporene + Hydroquinone (R09656, EC 1.3.5.6). Catalysed by zeta-carotene desaturase: zds (ACQY1X_23700).
- 7,9,9'-tricis-Neurosporene => 7,9,7',9'-tetracis-Lycopene. 7,9,9'-tricis-Neurosporene + Quinone <=> 7,9,7',9'-tetracis-Lycopene + Hydroquinone (R09658, EC 1.3.5.6). Catalysed by zeta-carotene desaturase: zds.
- all-trans-Phytofluene => all-trans-zeta-Carotene. all-trans-Phytofluene + Acceptor <=> all-trans-zeta-Carotene + Reduced acceptor (R04787, EC 1.3.5.5). Catalysed by 15-cis-phytoene desaturase: pds.
- all-trans-zeta-Carotene => all-trans-Neurosporene. all-trans-zeta-Carotene + Reduced acceptor + Oxygen <=> all-trans-Neurosporene + 2 H2O + Acceptor (R04798, EC 1.3.5.6). Catalysed by zeta-carotene desaturase: zds.
- all-trans-Neurosporene => Lycopene. all-trans-Neurosporene + Reduced acceptor + Oxygen <=> Lycopene + Acceptor + 2 H2O (R04800, EC 1.3.5.6). Catalysed by zeta-carotene desaturase: zds.
- 15-cis-Phytoene => all-trans-Phytofluene. all-trans-Phytoene + Acceptor <=> all-trans-Phytofluene + Reduced acceptor (R04786, EC 1.3.5.5). Catalysed by 15-cis-phytoene desaturase: pds.
- (2'S)-Deoxymyxol 2'-alpha-L-fucoside <=> (3R,2'S)-Myxol 2'-alpha-L-fucoside (R07556, EC 1.14.13.-). Catalysed by beta-carotene hydroxylase: crtR.
- (2'S)-Deoxymyxol 2'-(2,4-di-O-methyl-alpha-L-fucoside) <=> (3R,2'S)-Myxol 2'-(2,4-di-O-methyl-alpha-L-fucoside) (R07554, EC 1.14.13.-). Catalysed by beta-carotene hydroxylase: crtR.
- Echinenone => 3'-Hydroxyechinenone. Echinenone + 2 Reduced ferredoxin + H+ + Oxygen <=> 3'-Hydroxyechinenone + 2 Oxidized ferredoxin + H2O (R07561, EC 1.14.13.-). Catalysed by beta-carotene hydroxylase: crtR.

Modules complete in this genome
- Zeaxanthin biosynthesis, lycopene => beta-carotene => zeaxanthin (M01045)
